Organism: Romboutsia ilealis. Proteins placed by automatic annotation (unreviewed entries).

Sub-pathway: acetyl-CoA from acetate
Step 1 of 2: acetate kinase (EC 2.7.2.1). Genes: ackA (CRIB_1927, A0A1V1I317)
  acetate + ATP = acetyl phosphate + ADP [RHEA:11352]

Pathway: acetyl-CoA biosynthesis (metabolic intermediate biosynthesis) in Romboutsia ilealis.
